Pathway: Tyrosine metabolism - Bacteriovorax stolpii
KEGG pathway bsto00350
Organism: Bacteriovorax stolpii (Prokaryotes > Bacteria > Bdellovibrionota > Bacteriovorax)
Projected from a reference pathway through KEGG orthologs, so not all of it need apply to this organism.
Class: Metabolism > Amino acid metabolism

[Reactions]
L-Tyrosine <=> 3-(4-Hydroxyphenyl)pyruvate. L-Tyrosine + 2-Oxoglutarate <=> 3-(4-Hydroxyphenyl)pyruvate + L-Glutamate (R00734, EC 2.6.1.1, 2.6.1.9). Catalysed by aspartate aminotransferase: C0V70_03655, C0V70_09835; histidinol-phosphate aminotransferase: C0V70_17050.
Homogentisate => 4-Maleylacetoacetate. Homogentisate + Oxygen <=> 4-Maleylacetoacetate (R02519, EC 1.13.11.5). Catalysed by homogentisate 1,2-dioxygenase: C0V70_17065.
3,4-Dihydroxyphenylethyleneglycol <=> 3,4-Dihydroxymandelaldehyde. 3,4-Dihydroxyphenylethyleneglycol + NAD+ <=> 3,4-Dihydroxymandelaldehyde + NADH + H+ (R04880, EC 1.1.1.1). Catalysed by S-(hydroxymethyl)glutathione dehydrogenase / alcohol dehydrogenase: C0V70_06320; alcohol dehydrogenase, propanol-preferring: C0V70_15475.
